Carbon fixation in photosynthetic organisms - Mycolicibacterium mucogenicum
KEGG pathway mmuc00710
Organism: Mycolicibacterium mucogenicum (Prokaryotes > Bacteria > Actinomycetota > Mycolicibacterium)
The steps and any description are KEGG's general ones. This genome's genes are matched to them by orthology.
Only part of this genome's gene assignments is listed here.
Class: Metabolism > Energy metabolism

Reductive pentose phosphate cycle (Calvin cycle) (module M00165, partly present):
1) CO2 + D-Ribulose 1,5-bisphosphate => 3-Phospho-D-glycerate. Reaction R00024.
2) 3-Phospho-D-glycerate => 3-Phospho-D-glyceroyl phosphate. ATP + 3-Phospho-D-glycerate <=> ADP + 3-Phospho-D-glyceroyl phosphate (R01512, EC 2.7.2.3). Catalysed by phosphoglycerate kinase: C1S78_013375.
3) 3-Phospho-D-glyceroyl phosphate => D-Glyceraldehyde 3-phosphate. D-Glyceraldehyde 3-phosphate + Orthophosphate + NAD+ <=> 3-Phospho-D-glyceroyl phosphate + NADH + H+ (R01061, EC 1.2.1.12). Catalysed by glyceraldehyde 3-phosphate dehydrogenase (phosphorylating): C1S78_014060, gap (C1S78_019620).
4) D-Glyceraldehyde 3-phosphate <=> Glycerone phosphate (R01015, EC 5.3.1.1). Catalysed by triosephosphate isomerase (TIM): C1S78_013380.
5) D-Glyceraldehyde 3-phosphate + Glycerone phosphate => D-Fructose 1,6-bisphosphate. D-Fructose 1,6-bisphosphate <=> Glycerone phosphate + D-Glyceraldehyde 3-phosphate (R01068, EC 4.1.2.13). Catalysed by fructose-bisphosphate aldolase, class II: fbaA (C1S78_024960).
6) D-Fructose 1,6-bisphosphate => D-Fructose 6-phosphate. D-Fructose 1,6-bisphosphate + H2O <=> D-Fructose 6-phosphate + Orthophosphate (R00762, EC 3.1.3.11). Catalysed by fructose-1,6-bisphosphatase II: glpX (C1S78_005330).
7) D-Fructose 6-phosphate + D-Glyceraldehyde 3-phosphate <=> D-Erythrose 4-phosphate + D-Xylulose 5-phosphate (R01067, EC 2.2.1.1). Catalysed by transketolase: C1S78_002530, C1S78_002535, C1S78_013465, C1S78_015100.
8) D-Erythrose 4-phosphate + Glycerone phosphate => Sedoheptulose 1,7-bisphosphate. Sedoheptulose 1,7-bisphosphate <=> Glycerone phosphate + D-Erythrose 4-phosphate (R01829, EC 4.1.2.13). Catalysed by fructose-bisphosphate aldolase, class II: fbaA.
9) From the product of step 7: D-Erythrose 4-phosphate + D-Fructose 6-phosphate => Sedoheptulose 7-phosphate + D-Glyceraldehyde 3-phosphate. Sedoheptulose 7-phosphate + D-Glyceraldehyde 3-phosphate <=> D-Erythrose 4-phosphate + D-Fructose 6-phosphate (R08575, EC 2.2.1.2). Catalysed by transaldolase: tal (C1S78_013460).
10) From the product of step 8: Sedoheptulose 1,7-bisphosphate => Sedoheptulose 7-phosphate. Reaction R01845.
11) Sedoheptulose 7-phosphate + D-Glyceraldehyde 3-phosphate <=> D-Ribose 5-phosphate + D-Xylulose 5-phosphate (R01641, EC 2.2.1.1). Catalysed by transketolase: C1S78_002530, C1S78_002535, C1S78_013465, C1S78_015100.
12) D-Ribose 5-phosphate <=> D-Ribulose 5-phosphate (R01056, EC 5.3.1.6). Catalysed by ribose 5-phosphate isomerase B: C1S78_007905.
13) From the product of step 11: D-Xylulose 5-phosphate => D-Ribulose 5-phosphate. D-Ribulose 5-phosphate <=> D-Xylulose 5-phosphate (R01529, EC 5.1.3.1). Catalysed by ribulose-phosphate 3-epimerase: rpe (C1S78_013285).
14) D-Ribulose 5-phosphate => D-Ribulose 1,5-bisphosphate. Reaction R01523.

Further reactions:
  Phosphoenolpyruvate => Oxaloacetate. Orthophosphate + Oxaloacetate <=> H2O + Phosphoenolpyruvate + CO2 (R00345, EC 4.1.1.31). Catalysed by phosphoenolpyruvate carboxylase: ppc (C1S78_013405).
